CMP-3-deoxy-D-manno-octulosonate biosynthesis in Desulfuromusa kysingii

Class: Nucleotide-sugar biosynthesis. Proteins placed by automatic annotation (unreviewed entries).

Sub-pathway: CMP-3-deoxy-D-manno-octulosonate from 3-deoxy-D-manno-octulosonate and CTP
Step 1 of 1: 3-deoxy-manno-octulosonate cytidylyltransferase (EC 2.7.7.38). Genes: kdsB (SAMN05660420_01618, A0A1H3ZNY2)
  3-deoxy-alpha-D-manno-oct-2-ulosonate + CTP = CMP-3-deoxy-beta-D-manno-octulosonate + diphosphate [RHEA:23448]
